S-adenosyl-L-methionine biosynthesis in Phyllobacterium trifolii

Class: Amino-acid biosynthesis. Proteins placed by automatic annotation (unreviewed entries).

Other members. Genes: FHS21_000751 (A0A839U2U2)
